L-arabinan degradation in Virgisporangium aliadipatigenens

Class: Glycan metabolism. Proteins placed by automatic annotation (unreviewed entries).

Other members. Genes: abnA (Val02_77750, A0A8J4DUJ6)
